Taurine and hypotaurine metabolism in Christensenellaceae bacterium Phil1 & [Clostridium] sp. CAG:226 (metagenomic species pangenome msp_0173)
Subsystem of Gut microbiome atlas model msp_0173, a genome-scale metabolic model of Christensenellaceae bacterium Phil1 & [Clostridium] sp. CAG:226 (metagenomic species pangenome msp_0173). It holds 3 reactions.
The model file names no subsystems; reactions are grouped by the subsystem or pathway that their identifiers have in BiGG, VMH, KEGG or MetaCyc, so a group may be only a fragment of its pathway.

1. Acetyl-CoA:orthophosphate acetyltransferase (rxn00173), EC 2.3.1.8
   Phosphate + Acetyl-CoA + H+ <-> CoA + Acetylphosphate  (cytosol)

2. ATP:acetate phosphotransferase (rxn00225), EC 2.7.2.1, 2.7.2.15
   ADP + Acetylphosphate -> ATP + Acetate + H+  (cytosol)

3. rxn01758
   H2O + NAD + 3-Sulfinoalanine -> NADH + H+ + L-Cysteate  (cytosol)